BBSome-mediated cargo-targeting to cilium

Organism: Mus musculus
Source: Reactome R-MMU-5620922; GO: cilium assembly (GO:0060271)

Inferred computationally, by protein orthology, from the curated human pathway; names of forms and residue numbers follow that pathway's proteins.

Parent pathway: Cargo trafficking to the periciliary membrane

Evidence (PubMed): 24296415, 17574030, 22139371, 20603001, 19575670, 22072986, 19081074, 15231740

Steps, following the curated links (steps without a link are placed after those that make their inputs):

1. Formation of the BBSome
Inputs: BBS4 + BBS5 + BBIP1 + BBS2 + TTC8 + BBS1 + BBS7 + BBS9
Outputs: BBSome
Compartment: cytosol
Positive regulators: BBS/CCT complex
Where:
  BBSome = complex of BBS4, BBS5, BBIP1, BBS2, TTC8, BBS1, BBS7, BBS9
  BBS/CCT complex = complex of CCT5, MKKS, CCT3, CCT4, BBS12, CCT2, BBS10, TCP1, CCT8
Evidence (PubMed): 17574030, 20080638, 22139371, 20603001, 19421068, 19575670, 22072986, 19081074, 23351793, 22500027
Leads to: step 4

2. ARL6:GTP and the BBSome bind ciliary cargo
Inputs: BBSome [cytosol] + BBSome ciliary cargo [plasma membrane] + ARL6:GTP [plasma membrane]
Outputs: ARL6:GTP:BBSome:ciliary cargo [plasma membrane]
Where:
  BBSome ciliary cargo = any of SSTR3, SMO, MCHR1
  ARL6:GTP = complex of ARL6, GTP
  ARL6:GTP:BBSome:ciliary cargo = complex of BBSome, BBSome ciliary cargo, ARL6:GTP
Evidence (PubMed): 24296415, 25443296, 15314642, 22139371, 20603001, 22389062, 15258860, 19575670, 22072986
Leads to: step 3

3. ARL6:GTP and the BBSome target cargo to the primary cilium
Inputs: ARL6:GTP:BBSome:ciliary cargo [plasma membrane]
Outputs: ARL6:GTP:BBSome:ciliary cargo [ciliary membrane]
Inhibitors (-): LZTFL1 oligomer:BBSome [cytosol]
Where:
  LZTFL1 oligomer:BBSome = complex of BBSome, LZTFL1 oligomer
  LZTFL1 oligomer = complex of 2 LZTFL1
Evidence (PubMed): 24296415, 22139371, 20603001, 19575670, 22072986

4. LZTFL1 binds the BBSome and prevents its traffic to the cilium
Inputs: BBSome + LZTFL1 oligomer
Outputs: LZTFL1 oligomer:BBSome
Compartment: cytosol
Evidence (PubMed): 25446516, 20233871, 22072986

5. BBSome binds RAB3IP
Inputs: RAB3IP [cytosol] + BBSome [cytosol]
Outputs: RAB3IP:BBSome [ciliary basal body]
Where:
  RAB3IP:BBSome = complex of RAB3IP, BBSome
Evidence (PubMed): 24296415, 17574030, 21427764, 19081074, 23351793, 11252952

Participating genes (23): Arl6, Bbip1, Bbs1, Bbs10, Bbs12, Bbs2, Bbs4, Bbs5, Bbs7, Bbs9, Cct2, Cct3, Cct4, Cct5, Cct8, Lztfl1, Mchr1, Mkks, Rab3ip, Smo, Sstr3, Tcp1, Ttc8